Polypeptide chain elongation in Polynucleobacter campilacus

Class: Protein biosynthesis. Proteins placed by automatic annotation (unreviewed entries).

Other members. Genes: efp (CBI31_00535, A0A254PW49)
